Heparan sulfate biosynthesis in Clupea harengus

Class: Glycan metabolism. Proteins placed by automatic annotation (unreviewed entries).

Member: [heparan sulfate]-glucosamine N-sulfotransferase (EC 2.8.2.8). Genes: ndst1b (A0A6P3W2M8)
  alpha-D-glucosaminyl-[heparan sulfate](n) + 3'-phosphoadenylyl sulfate = N-sulfo-alpha-D-glucosaminyl-[heparan sulfate](n) + adenosine 3',5'-bisphosphate + 2 H(+) [RHEA:21980]
Member: protein xylosyltransferase (EC 2.4.2.26). Genes: xylt2 (A0A6P8EWV9), xylt1 (A0A6P8EYX6)
  L-seryl-[protein] + UDP-alpha-D-xylose = 3-O-(beta-D-xylosyl)-L-seryl-[protein] + UDP + H(+) [RHEA:50192]
Other members. Genes: ndst2b (A0A6P3VKX9), ndst3 (A0A6P8EUK3), ndst2a (A0A6P8GDG8)
